Valine, leucine and isoleucine biosynthesis - Saccharothrix isguenensis
KEGG pathway sisg00290
Organism: Saccharothrix isguenensis (Prokaryotes > Bacteria > Actinomycetota > Saccharothrix)
Genes are placed on KEGG's reference pathway by orthology. The organism may not use every step.
Only part of this genome's gene assignments is listed here.
Class: Metabolism > Amino acid metabolism

## Reactions
- Pyruvate => (S)-2-Acetolactate. (S)-2-Acetolactate + CO2 <=> 2 Pyruvate (R00226, EC 2.2.1.6). Catalysed by acetolactate synthase I/III small subunit: ilvN (ACRAKI_30315).
- 2-Oxobutanoate => (S)-2-Aceto-2-hydroxybutanoate. Pyruvate + 2-Oxobutanoate <=> (S)-2-Aceto-2-hydroxybutanoate + CO2 (R08648, EC 2.2.1.6). Catalysed by acetolactate synthase I/III small subunit: ilvN.
- (R)-2-Methylmalate => 2-Methylmaleate. (R)-2-Methylmalate <=> 2-Methylmaleate + H2O (R03896, EC 4.2.1.35). Catalysed by 3-isopropylmalate/(R)-2-methylmalate dehydratase small subunit: leuD (ACRAKI_21380), leuD (ACRAKI_30220).
- 2-Methylmaleate => D-erythro-3-Methylmalate. 2-Methylmaleate + H2O <=> D-erythro-3-Methylmalate (R03898, EC 4.2.1.35). Catalysed by 3-isopropylmalate/(R)-2-methylmalate dehydratase small subunit: leuD.
- alpha-Isopropylmalate <=> 2-Isopropylmaleate. alpha-Isopropylmalate <=> 2-Isopropylmaleate + H2O (R03968, EC 4.2.1.33). Catalysed by 3-isopropylmalate/(R)-2-methylmalate dehydratase small subunit: leuD.
- (2R,3S)-3-Isopropylmalate <=> 2-Isopropylmaleate. (2R,3S)-3-Isopropylmalate <=> 2-Isopropylmaleate + H2O (R04001, EC 4.2.1.33). Catalysed by 3-isopropylmalate/(R)-2-methylmalate dehydratase small subunit: leuD.
